Valine, leucine and isoleucine biosynthesis in Burkholderia sp. (strain CCGE1003)
Subsystem of Path2Models BMID000000141562, a genome-scale metabolic model of Burkholderia sp. (strain CCGE1003). It holds 24 reactions and 43 genes.
The model assigns no subsystems; reactions are grouped by the KEGG pathway of their KEGG reaction, so a group may be only a fragment of its pathway. Arrows are two-way because the pipeline did not curate directions.

- H2O + citraconate(2-) <=> D-erythro-3-methylmalate(2-) in the intracellular. R03898 (EC 4.2.1.35), encoded by BC1003_0719 or BC1003_0720 or BC1003_1417 or BC1003_4595 or BC1003_4597.
- NADH(2-) + CO(2) + 2-oxobutanoate <=> D-erythro-3-methylmalate(2-) + NAD(+) in the intracellular. (2R,3S)-3-methylmalate:NAD+ oxidoreductase (EC 1.1.1.85, 1.1.1.n5), encoded by BC1003_4594.
- H(+) + NADH(2-) + (2S)-2-isopropyl-3-oxosuccinate(2-) <=> NAD(+) + (2R,3S)-3-isopropylmalate(2-) in the intracellular. 3-Isopropylmalate:NAD+ oxidoreductase (EC 1.1.1.85), encoded by BC1003_4594 or MetaCyc_GBXV_4669_MONOMER.
- (2R,3S)-3-isopropylmalate(2-) <=> 2-isopropylmaleate(2-) + H2O in the intracellular. 3-Isopropylmalate hydro-lyase (EC 4.2.1.33), encoded by BC1003_0719 or BC1003_0720 or BC1003_1417 or BC1003_4595 or BC1003_4597 or MetaCyc_GBXV_4670_MONOMER or MetaCyc_GBXV_4672_MONOMER or MetaCyc_GBXV_724_MONOMER or MetaCyc_GBXV_725_MONOMER or MetaCyc_GBXV_1434_MONOMER or MetaCyc_GBXV_1435_MONOMER.
- (2S)-2-isopropylmalate(2-) <=> 2-isopropylmaleate(2-) + H2O in the intracellular. 2-Isopropylmalate hydro-lyase (EC 4.2.1.33), encoded by BC1003_0719 or BC1003_0720 or BC1003_1417 or BC1003_4595 or BC1003_4597 or MetaCyc_GBXV_4670_MONOMER or MetaCyc_GBXV_4672_MONOMER or MetaCyc_GBXV_724_MONOMER or MetaCyc_GBXV_725_MONOMER or MetaCyc_GBXV_1434_MONOMER or MetaCyc_GBXV_1435_MONOMER.
- H(+) + NADH(2-) + NH4(+) + 4-methyl-2-oxopentanoate <=> L-leucine zwitterion + H2O + NAD(+) in the intracellular. L-leucine:NAD+ oxidoreductase (deaminating) (EC 1.4.1.9), encoded by BC1003_2866.
- 4-methyl-2-oxopentanoate + L-glutamate <=> L-leucine zwitterion + 2-oxoglutarate in the intracellular. L-Leucine:2-oxoglutarate aminotransferase (EC 2.6.1.42, 2.6.1.6, 2.6.1.67), encoded by BC1003_2866 or MetaCyc_GBXV_2916_MONOMER.
- 3-methyl-2-oxobutanoate + L-glutamate <=> L-valine zwitterion + 2-oxoglutarate in the intracellular. L-Valine:2-oxoglutarate aminotransferase (EC 2.6.1.42, 2.6.1.6), encoded by BC1003_2866 or BC1003_1519 or MetaCyc_GBXV_2916_MONOMER.
- 2-oxoglutarate + L-isoleucine zwitterion <=> (S)-3-methyl-2-oxovalerate + L-glutamate in the intracellular. L-Isoleucine:2-oxoglutarate aminotransferase (EC 2.6.1.42, 2.6.1.67), encoded by BC1003_2866 or MetaCyc_GBXV_2916_MONOMER.
- H2O + (S)-3-methyl-2-oxovalerate <=> (2R,3R)-2,3-dihydroxy-3-methylpentanoate in the intracellular. (R)-2,3-Dihydroxy-3-methylpentanoate hydro-lyase (EC 4.2.1.9), encoded by BC1003_0850 or BC1003_3515 or BC1003_3986 or BC1003_5685 or BC1003_5926 or MetaCyc_GBXV_855_MONOMER or MetaCyc_GBXV_3584_MONOMER or MetaCyc_GBXV_4055_MONOMER or MetaCyc_GBXV_5765_MONOMER or MetaCyc_GBXV_6011_MONOMER.
- H(+) + (R)-3-hydroxy-3-methyl-2-oxopentanoate + NADPH <=> (2R,3R)-2,3-dihydroxy-3-methylpentanoate + NADP(+) in the intracellular. (R)-2,3-Dihydroxy-3-methylpentanoate:NADP+ oxidoreductase (isomerizing) (EC 1.1.1.86), encoded by BC1003_2333.
- H(+) + 3-hydroxy-3-methyl-2-oxobutanoate + NADPH <=> NADP(+) + 2,3-dihydroxy-3-methylbutanoate in the intracellular. (R)-2,3-Dihydroxy-3-methylbutanoate:NADP+ oxidoreductase (isomerizing) (EC 1.1.1.86), encoded by BC1003_2333.
- 2,3-dihydroxy-3-methylbutanoate <=> H2O + 3-methyl-2-oxobutanoate in the intracellular. 2,3-Dihydroxy-3-methylbutanoate hydro-lyase (EC 4.2.1.9), encoded by BC1003_0850 or BC1003_3515 or BC1003_3986 or BC1003_5685 or BC1003_5926 or MetaCyc_GBXV_855_MONOMER or MetaCyc_GBXV_3584_MONOMER or MetaCyc_GBXV_4055_MONOMER or MetaCyc_GBXV_5765_MONOMER or MetaCyc_GBXV_6011_MONOMER.
- H2O + acetyl-CoA(4-) + 3-methyl-2-oxobutanoate <=> H(+) + CoA + (2S)-2-isopropylmalate(2-) in the intracellular. acetyl-CoA:3-methyl-2-oxobutanoate C-acetyltransferase (thioester-hydrolysing, carboxymethyl-forming) (EC 2.3.3.13, 4.1.3.12), encoded by BC1003_1079 or BC1003_2330 or MetaCyc_GBXV_1087_MONOMER or MetaCyc_GBXV_2363_MONOMER.
- 3-methyl-2-oxobutanoate + L-alanine zwitterion <=> L-valine zwitterion + pyruvate in the intracellular. L-Valine:pyruvate aminotransferase (EC 2.6.1.66), encoded by BC1003_1519 or BC1003_2866.
- H(+) + 2-oxobutanoate + pyruvate <=> (S)-2-hydroxy-2-ethyl-3-oxobutanoate + CO(2) in the intracellular. pyruvate:2-oxobutanoate acetaldehydetransferase (decarboxylating) (EC 2.2.1.6, 4.1.3.18), encoded by BC1003_1031 or BC1003_2334 or BC1003_2335 or BC1003_3429 or BC1003_4300 or MetaCyc_GBXV_2367_MONOMER.
- (S)-2-hydroxy-2-ethyl-3-oxobutanoate <=> (R)-3-hydroxy-3-methyl-2-oxopentanoate in the intracellular. (S)-2-Aceto-2-hydroxybutanoate:NADP+ oxidoreductase (isomerizing) (EC 1.1.1.86, 5.4.99.3), encoded by BC1003_2333.
- H(+) + 2 pyruvate <=> CO(2) + 2-acetyllactate in the intracellular. pyruvate:pyruvate acetaldehydetransferase (decarboxylating) (EC 2.2.1.6, 4.1.3.18), encoded by BC1003_1031 or BC1003_2334 or BC1003_2335 or BC1003_3429 or BC1003_4300 or MetaCyc_GBXV_2367_MONOMER.
- 3-hydroxy-3-methyl-2-oxobutanoate <=> 2-acetyllactate in the intracellular. 2-Acetolactate methylmutase (EC 1.1.1.86, 5.4.99.3), encoded by BC1003_2333.
- H(+) + (2S)-2-isopropyl-3-oxosuccinate(2-) <=> CO(2) + 4-methyl-2-oxopentanoate in the intracellular. R01652 (EC 1.1.1.85), encoded by BC1003_4594.
- H(+) + NADH(2-) + NH4(+) + 3-methyl-2-oxobutanoate <=> L-valine zwitterion + H2O + NAD(+) in the intracellular. L-Valine:NAD+ oxidoreductase(deaminating) (EC 1.4.1.23, 1.4.1.9), encoded by BC1003_1519 or BC1003_2866.
- H2O + L-isoleucine zwitterion + NAD(+) <=> H(+) + NADH(2-) + NH4(+) + (S)-3-methyl-2-oxovalerate in the intracellular. L-Isoleucine:NAD+ oxidoreductase(deaminating) (EC 1.4.1.9), encoded by BC1003_2866.
- NH4(+) + 2-oxobutanoate <=> L-threonine zwitterion in the intracellular. L-threonine ammonia-lyase (2-oxobutanoate-forming) (EC 4.3.1.19), encoded by BC1003_0365 or BC1003_1583 or BC1003_1828 or BC1003_2697 or BC1003_5083 or MetaCyc_GBXV_3497_MONOMER.
- H2O + citraconate(2-) <=> D-citramalate(2-) in the intracellular. (R)-2-Methylmalate hydro-lyase (EC 4.2.1.35), encoded by BC1003_0719 or BC1003_0720 or BC1003_1417 or BC1003_4595 or BC1003_4597.